Organism: Aquibacillus halophilus. Proteins placed by automatic annotation (unreviewed entries).

Sub-pathway: CoA from (R)-pantothenate
Step 1 of 5: pantothenate kinase (EC 2.7.1.33). Genes: coaX (GH741_20170, A0A6A8DH11)
  (R)-pantothenate + ATP = (R)-4'-phosphopantothenate + ADP + H(+) [RHEA:16373]
Step 3 of 5: phosphopantothenoylcysteine decarboxylase (EC 4.1.1.36); phosphopantothenate--cysteine ligase (CTP) (EC 6.3.2.5). Genes: coaBC (GH741_05885, A0A6A8DH25)
  N-[(R)-4-phosphopantothenoyl]-L-cysteine + H(+) = (R)-4'-phosphopantetheine + CO2 [RHEA:16793]
  (R)-4'-phosphopantothenate + L-cysteine + CTP = N-[(R)-4-phosphopantothenoyl]-L-cysteine + CMP + diphosphate + H(+) [RHEA:19397]
Step 4 of 5: pantetheine-phosphate adenylyltransferase (EC 2.7.7.3). Genes: coaD (GH741_05585, A0A6A8DGX3)
  (R)-4'-phosphopantetheine + ATP + H(+) = 3'-dephospho-CoA + diphosphate [RHEA:19801]
Step 5 of 5: dephospho-CoA kinase (EC 2.7.1.24). Genes: coaE (GH741_09355, A0A6A8DNR7)
  3'-dephospho-CoA + ATP = ADP + CoA + H(+) [RHEA:18245]

Pathway: coenzyme A biosynthesis (cofactor biosynthesis) in Aquibacillus halophilus.
